A KEGG organism pathway
Organism: Alteromonas sp. Mac2 (Prokaryotes > Bacteria > other Gammaproteobacteria > Alteromonas)
Genes are placed on KEGG's reference pathway by orthology. The organism may not use every step.

Reaction sequence 1:
1. D-Glucuronate <=> D-Fructuronate (R01482, EC 5.3.1.12). Catalysed by glucuronate isomerase: AV940_11605.
2. D-Fructuronate <=> D-Mannonate. D-Mannonate + NAD+ <=> D-Fructuronate + NADH + H+ (R02454, EC 1.1.1.57). Catalysed by fructuronate reductase: AV940_11610.
3. D-Mannonate <=> 2-Dehydro-3-deoxy-D-gluconate. D-Mannonate <=> 2-Dehydro-3-deoxy-D-gluconate + H2O (R05606, EC 4.2.1.8). Catalysed by mannonate dehydratase: AV940_11695.
4. 2-Dehydro-3-deoxy-D-gluconate <=> 2-Dehydro-3-deoxy-6-phospho-D-gluconate. ATP + 2-Dehydro-3-deoxy-D-gluconate <=> ADP + 2-Dehydro-3-deoxy-6-phospho-D-gluconate (R01541, EC 2.7.1.45). Catalysed by 2-dehydro-3-deoxygluconokinase: AV940_11615, AV940_16400.
5. 2-Dehydro-3-deoxy-6-phospho-D-gluconate <=> Pyruvate + D-Glyceraldehyde 3-phosphate. 2-Dehydro-3-deoxy-6-phospho-D-gluconate <=> D-Glyceraldehyde 3-phosphate + Pyruvate (R05605, EC 4.1.2.14). Catalysed by 2-dehydro-3-deoxyphosphogluconate aldolase / (4S)-4-hydroxy-2-oxoglutarate aldolase: AV940_11450, AV940_16395.

Further reactions:
- UDP-glucose <=> UDP-glucuronate. UDP-glucose + H2O + 2 NAD+ <=> UDP-glucuronate + 2 NADH + 2 H+ (R00286, EC 1.1.1.22). Catalysed by UDPglucose 6-dehydrogenase: AV940_17150.
- D-Xylulose <=> D-Xylulose 5-phosphate. ATP + D-Xylulose <=> ADP + D-Xylulose 5-phosphate (R01639, EC 2.7.1.17). Catalysed by xylulokinase: AV940_04295.
- Pectin => Pectate. Pectin + n H2O <=> n Methanol + Pectate (R02362, EC 3.1.1.11). Catalysed by pectinesterase: AV940_11640.
- D-Glucose 1-phosphate => UDP-glucose. UTP + D-Glucose 1-phosphate <=> Diphosphate + UDP-glucose (R00289, EC 2.7.7.9). Catalysed by UTP--glucose-1-phosphate uridylyltransferase: AV940_04755.
- D-Galacturonate <=> D-Tagaturonate (R01983, EC 5.3.1.12). Catalysed by glucuronate isomerase: AV940_11605.
- D-Altronate => 2-Dehydro-3-deoxy-D-gluconate. D-Altronate <=> 2-Dehydro-3-deoxy-D-gluconate + H2O (R01540, EC 4.2.1.7). Catalysed by altronate hydrolase: AV940_11600.
- D-Xylose <=> D-Xylulose (R01432, EC 5.3.1.5). Catalysed by xylose isomerase: AV940_04300.
- Pectate => 4-(4-Deoxy-alpha-D-gluc-4-enuronosyl)-D-galacturonate. Pectate <=> 4-(4-Deoxy-alpha-D-gluc-4-enuronosyl)-D-galacturonate + Pectate (R02361, EC 4.2.2.2). Catalysed by pectate lyase: AV940_15595, AV940_15615.
- 5-Dehydro-4-deoxy-D-glucuronate <=> (4S)-4,6-Dihydroxy-2,5-dioxohexanoate (R04383, EC 5.3.1.17). Catalysed by 4-deoxy-L-threo-5-hexosulose-uronate ketol-isomerase: AV940_11575.
- 4-Deoxy-L-threo-hex-4-enopyranuronate <=> 5-Dehydro-4-deoxy-D-glucuronate (R13196, EC 4.2.99.25). Catalysed by unsaturated pyranuronate lyase: AV940_16310.
- 2-Dehydro-3-deoxy-D-gluconate <=> (4S)-4,6-Dihydroxy-2,5-dioxohexanoate. 2-Dehydro-3-deoxy-D-gluconate + NAD+ <=> (4S)-4,6-Dihydroxy-2,5-dioxohexanoate + NADH + H+ (R01542, EC 1.1.1.127). Catalysed by 2-dehydro-3-deoxy-D-gluconate 5-dehydrogenase: AV940_03105, AV940_11570.
- D-Ribulose 5-phosphate <=> D-Xylulose 5-phosphate (R01529, EC 5.1.3.1). Catalysed by ribulose-phosphate 3-epimerase: AV940_02055.

This pathway is Pentose and glucuronate interconversions - Alteromonas sp. Mac2.
KEGG pathway alz00040
Class: Metabolism > Carbohydrate metabolism

Modules complete in this genome:
- Glucuronate degradation, glucuronate => pyruvate + glyceraldehyde-3P (M00061)
